A KEGG organism pathway
Organism: Burkholderia lata (Prokaryotes > Bacteria > Betaproteobacteria > Burkholderia)
Projected from a reference pathway through KEGG orthologs, so not all of it need apply to this organism.

Reactions
- UDP-N-acetyl-alpha-D-glucosamine => UDP-N-acetyl-3-(1-carboxyvinyl)-D-glucosamine. Phosphoenolpyruvate + UDP-N-acetyl-alpha-D-glucosamine <=> UDP-N-acetyl-3-(1-carboxyvinyl)-D-glucosamine + Orthophosphate (R00660, EC 2.5.1.7). Catalysed by UDP-N-acetylglucosamine 1-carboxyvinyltransferase: Bcep18194_B1627, Bcep18194_A3521.
- UDP-N-acetyl-3-(1-carboxyvinyl)-D-glucosamine => UDP-N-acetylmuramate. UDP-N-acetylmuramate + NAD+ <=> UDP-N-acetyl-3-(1-carboxyvinyl)-D-glucosamine + NADH + H+ (R03191, EC 1.3.1.98). Catalysed by UDP-N-acetylmuramate dehydrogenase: Bcep18194_A5886.
- UDP-N-acetylmuramate => UDP-N-acetylmuramoyl-L-alanine. ATP + UDP-N-acetylmuramate + L-Alanine <=> ADP + Orthophosphate + UDP-N-acetylmuramoyl-L-alanine (R03193, EC 6.3.2.8). Catalysed by UDP-N-acetylmuramate--alanine ligase: Bcep18194_A3646.
- UDP-N-acetylmuramoyl-L-alanine => UDP-N-acetylmuramoyl-L-alanyl-D-glutamate. ATP + UDP-N-acetylmuramoyl-L-alanine + D-Glutamate <=> ADP + Orthophosphate + UDP-N-acetylmuramoyl-L-alanyl-D-glutamate (R02783, EC 6.3.2.9). Catalysed by UDP-N-acetylmuramoylalanine--D-glutamate ligase: Bcep18194_A3643.
- UDP-N-acetylmuramoyl-L-alanyl-gamma-D-glutamyl-L-lysine + D-Alanyl-D-alanine => UDPMurNAc(oyl-L-Ala-D-gamma-Glu-L-Lys-D-Ala-D-Ala). ATP + UDP-N-acetylmuramoyl-L-alanyl-gamma-D-glutamyl-L-lysine + D-Alanyl-D-alanine <=> ADP + Orthophosphate + UDPMurNAc(oyl-L-Ala-D-gamma-Glu-L-Lys-D-Ala-D-Ala) (R04573, EC 6.3.2.10). Catalysed by UDP-N-acetylmuramoyl-tripeptide--D-alanyl-D-alanine ligase: Bcep18194_A3641.
- UDPMurNAc(oyl-L-Ala-D-gamma-Glu-L-Lys-D-Ala-D-Ala) + di-trans,poly-cis-Undecaprenyl phosphate => MurAc(oyl-L-Ala-D-gamma-Glu-L-Lys-D-Ala-D-Ala)-diphospho-undecaprenol. UDPMurNAc(oyl-L-Ala-D-gamma-Glu-L-Lys-D-Ala-D-Ala) + di-trans,poly-cis-Undecaprenyl phosphate <=> UMP + MurAc(oyl-L-Ala-D-gamma-Glu-L-Lys-D-Ala-D-Ala)-diphospho-undecaprenol (R05629, EC 2.7.8.13). Catalysed by phospho-N-acetylmuramoyl-pentapeptide-transferase: Bcep18194_A3642.
- MurAc(oyl-L-Ala-D-gamma-Glu-L-Lys-D-Ala-D-Ala)-diphospho-undecaprenol => Undecaprenyl-diphospho-N-acetylmuramoyl-(N-acetylglucosamine)-L-alanyl-gamma-D-glutamyl-L-lysyl-D-alanyl-D-alanine. MurAc(oyl-L-Ala-D-gamma-Glu-L-Lys-D-Ala-D-Ala)-diphospho-undecaprenol + UDP-N-acetyl-alpha-D-glucosamine <=> Undecaprenyl-diphospho-N-acetylmuramoyl-(N-acetylglucosamine)-L-alanyl-gamma-D-glutamyl-L-lysyl-D-alanyl-D-alanine + UDP (R05662, EC 2.4.1.227). Catalysed by UDP-N-acetylglucosamine--N-acetylmuramyl-(pentapeptide) pyrophosphoryl-undecaprenol N-acetylglucosamine transferase: Bcep18194_A3645.
- UDP-N-acetylmuramoyl-L-alanyl-D-glutamate => UDP-N-acetylmuramoyl-L-alanyl-gamma-D-glutamyl-meso-2,6-diaminopimelate. ATP + UDP-N-acetylmuramoyl-L-alanyl-D-glutamate + meso-2,6-Diaminoheptanedioate <=> ADP + Orthophosphate + UDP-N-acetylmuramoyl-L-alanyl-gamma-D-glutamyl-meso-2,6-diaminopimelate (R02788, EC 6.3.2.13). Catalysed by UDP-N-acetylmuramoyl-L-alanyl-D-glutamate--2,6-diaminopimelate ligase: Bcep18194_A3640.
- UDP-N-acetylmuramoyl-L-alanyl-gamma-D-glutamyl-meso-2,6-diaminopimelate + D-Alanyl-D-alanine => UDP-N-acetylmuramoyl-L-alanyl-D-glutamyl-6-carboxy-L-lysyl-D-alanyl-D-alanine. ATP + UDP-N-acetylmuramoyl-L-alanyl-gamma-D-glutamyl-meso-2,6-diaminopimelate + D-Alanyl-D-alanine <=> ADP + Orthophosphate + UDP-N-acetylmuramoyl-L-alanyl-D-glutamyl-6-carboxy-L-lysyl-D-alanyl-D-alanine (R04617, EC 6.3.2.10). Catalysed by UDP-N-acetylmuramoyl-tripeptide--D-alanyl-D-alanine ligase: Bcep18194_A3641.
- UDP-N-acetylmuramoyl-L-alanyl-D-glutamyl-6-carboxy-L-lysyl-D-alanyl-D-alanine + di-trans,poly-cis-Undecaprenyl phosphate => Undecaprenyl-diphospho-N-acetylmuramoyl-L-alanyl-D-glutamyl-meso-2,6-diaminopimeloyl-D-alanyl-D-alanine. UDP-N-acetylmuramoyl-L-alanyl-D-glutamyl-6-carboxy-L-lysyl-D-alanyl-D-alanine + di-trans,poly-cis-Undecaprenyl phosphate <=> UMP + Undecaprenyl-diphospho-N-acetylmuramoyl-L-alanyl-D-glutamyl-meso-2,6-diaminopimeloyl-D-alanyl-D-alanine (R05630, EC 2.7.8.13). Catalysed by phospho-N-acetylmuramoyl-pentapeptide-transferase: Bcep18194_A3642.
- Undecaprenyl-diphospho-N-acetylmuramoyl-L-alanyl-D-glutamyl-meso-2,6-diaminopimeloyl-D-alanyl-D-alanine => Undecaprenyl-diphospho-N-acetylmuramoyl-(N-acetylglucosamine)-L-alanyl-D-glutamyl-meso-2,6-diaminopimeloyl-D-alanyl-D-alanine. Undecaprenyl-diphospho-N-acetylmuramoyl-L-alanyl-D-glutamyl-meso-2,6-diaminopimeloyl-D-alanyl-D-alanine + UDP-N-acetyl-alpha-D-glucosamine <=> Undecaprenyl-diphospho-N-acetylmuramoyl-(N-acetylglucosamine)-L-alanyl-D-glutamyl-meso-2,6-diaminopimeloyl-D-alanyl-D-alanine + UDP (R05032, EC 2.4.1.227). Catalysed by UDP-N-acetylglucosamine--N-acetylmuramyl-(pentapeptide) pyrophosphoryl-undecaprenol N-acetylglucosamine transferase: Bcep18194_A3645.
- UDP-N-acetyl-3-(1-carboxyvinyl)-D-glucosamine => UDP-N-acetylmuramate. UDP-N-acetylmuramate + NADP+ <=> UDP-N-acetyl-3-(1-carboxyvinyl)-D-glucosamine + NADPH + H+ (R03192, EC 1.3.1.98). Catalysed by UDP-N-acetylmuramate dehydrogenase: Bcep18194_A5886.
- D-Alanine <=> D-Alanyl-D-alanine. ATP + 2 D-Alanine <=> ADP + Orthophosphate + D-Alanyl-D-alanine (R01150, EC 6.3.2.4). Catalysed by D-alanine-D-alanine ligase: Bcep18194_C6870, Bcep18194_A3647.
- trans,trans-Farnesyl diphosphate => di-trans,poly-cis-Undecaprenyl diphosphate. trans,trans-Farnesyl diphosphate + 8 Isopentenyl diphosphate <=> di-trans,poly-cis-Undecaprenyl diphosphate + 8 Diphosphate (R06447, EC 2.5.1.31). Catalysed by undecaprenyl diphosphate synthase: Bcep18194_A5325.
- di-trans,poly-cis-Undecaprenyl diphosphate => di-trans,poly-cis-Undecaprenyl phosphate. di-trans,poly-cis-Undecaprenyl diphosphate + H2O <=> di-trans,poly-cis-Undecaprenyl phosphate + Orthophosphate (R05627, EC 3.6.1.27). Catalysed by undecaprenyl-diphosphatase: Bcep18194_A4021, Bcep18194_A4462; undecaprenyl-diphosphatase: Bcep18194_B3165.

Other genes on the map
- Bcep18194_A3696: Monofunctional biosynthetic peptidoglycan transglycosylase [K03814; EC 2.4.99.28]
- Bcep18194_B0392: Peptidoglycan glycosyltransferase [K05366; EC 2.4.99.28, 3.4.16.4]
- Bcep18194_A3486: Penicillin-binding protein 1A [K05366; EC 2.4.99.28, 3.4.16.4]
- Bcep18194_B1659: Peptidoglycan glycosyltransferase [K05366; EC 2.4.99.28, 3.4.16.4]
- Bcep18194_B0214: Penicillin-binding protein 1A [K05366; EC 2.4.99.28, 3.4.16.4]
- Bcep18194_A5259: Penicillin-binding protein 1A [K05366; EC 2.4.99.28, 3.4.16.4]
- Bcep18194_B0509: Penicillin-binding protein 1C [K05367; EC 2.4.99.28]
- Bcep18194_B1290: Penicillin-binding protein 1C [K05367; EC 2.4.99.28]
- Bcep18194_A6464: cell elongation-specific peptidoglycan D,D-transpeptidase [K05515; EC 3.4.16.4]
- Bcep18194_B1788: peptidoglycan synthetase FtsI [K03587; EC 3.4.16.4]
- Bcep18194_A3639: peptidoglycan synthetase FtsI [K03587; EC 3.4.16.4]
- Bcep18194_A6236: penicillin-binding protein 6, Serine peptidase, MEROPS family S11 [K07258; EC 3.4.16.4]
- Bcep18194_A5950: D-Ala-D-Ala carboxypeptidase PBP3, Serine peptidase, MEROPS family S13 [K07259; EC 3.4.16.4, 3.4.21.-]

Name of this pathway: Peptidoglycan biosynthesis - Burkholderia lata
KEGG pathway bur00550
Class: Metabolism > Glycan biosynthesis and metabolism
